A KEGG organism pathway
Organism: Leucobacter allii (Prokaryotes > Bacteria > Actinomycetota > Leucobacter)
Genes are placed on KEGG's reference pathway by orthology. The organism may not use every step.

## Reaction sequence 1 (genes listed for only part of it)
Step 1: Toluene => Benzyl alcohol. Reaction R02550. No gene is listed for this step.
Step 2: Benzyl alcohol => Benzaldehyde. Benzyl alcohol + NAD+ <=> Benzaldehyde + NADH + H+ (R01763, EC 1.1.1.90). Catalysed by aryl-alcohol dehydrogenase: MUN78_11885, MUN78_15770.
Step 3: Benzaldehyde => Benzoate. Benzaldehyde + NAD+ + H2O <=> Benzoate + NADH + H+ (R01419, EC 1.2.1.28). Catalysed by benzaldehyde dehydrogenase (NAD): MUN78_01040.

## Further reactions
* 3-Cresol => 2,3-Dihydroxytoluene. 3-Cresol + Oxygen + NADPH + H+ <=> 2,3-Dihydroxytoluene + NADP+ + H2O (R03566, EC 1.14.13.7). Catalysed by phenol 2-monooxygenase (NADPH): MUN78_09535, MUN78_09615.
* 3-Hydroxybenzaldehyde => 3-Hydroxybenzoate. 3-Hydroxybenzaldehyde + NAD+ + H2O <=> 3-Hydroxybenzoate + NADH + H+ (R07667, EC 1.2.1.28). Catalysed by benzaldehyde dehydrogenase (NAD): MUN78_01040.
* 4-Cresol => 4-Hydroxybenzaldehyde. 4-Cresol + 4 Oxidized azurin + H2O <=> 4-Hydroxybenzaldehyde + 4 Reduced azurin + 4 H+ (R02675, EC 1.17.9.1). Catalysed by 4-cresol dehydrogenase (hydroxylating) flavoprotein subunit: MUN78_14610, MUN78_14635.
* 4-Hydroxybenzaldehyde => 4-Hydroxybenzoate. 4-Hydroxybenzaldehyde + NAD+ + H2O <=> 4-Hydroxybenzoate + NADH + H+ (R01293, EC 1.2.1.28). Catalysed by benzaldehyde dehydrogenase (NAD): MUN78_01040.
* 3-Chloro-2-methyldienelactone => 3-Chloro-2-methylmaleylacetate. 3-Chloro-2-methyldienelactone + H2O <=> 3-Chloro-2-methylmaleylacetate (R09220, EC 3.1.1.45). Catalysed by carboxymethylenebutenolidase: MUN78_11890.
* 2-Chloro-5-methyl-cis-dienelactone => 2-Chloro-5-methylmaleylacetate. 2-Chloro-5-methyl-cis-dienelactone + H2O <=> 2-Chloro-5-methylmaleylacetate (R09222, EC 3.1.1.45). Catalysed by carboxymethylenebutenolidase: MUN78_11890.
* 2,4-Dimethylphenol => 4-Hydroxy-3-methylbenzaldehyde. 2,4-Dimethylphenol + 4 Oxidized azurin + H2O <=> 4-Hydroxy-3-methylbenzaldehyde + 4 Reduced azurin + 4 H+ (R11194, EC 1.17.9.1). Catalysed by 4-cresol dehydrogenase (hydroxylating) flavoprotein subunit: MUN78_14610, MUN78_14635.

The pathway described above: Toluene degradation - Leucobacter allii
KEGG pathway lall00623
Class: Metabolism > Xenobiotics biodegradation and metabolism
